L-phenylalanine degradation in Saccharopolyspora hirsuta

Class: Amino-acid degradation. Proteins placed by automatic annotation (unreviewed entries).

Other members. Genes: fahA (F1721_32045, A0A5M7B925), F1721_07290 (A0A5M7C8W2)
